MapMan bin: Protein biosynthesis > ribosome biogenesis > large ribosomal subunit (LSU) > LSU proteome > component RPL12
Species: Salvia bowleyana
Database: MapMan bin assignment (PLAZA 5.0)
Identifier: 17.1.2.1.12
Parent bin: Protein biosynthesis > ribosome biogenesis > large ribosomal subunit (LSU) > LSU proteome

Genes assigned to this bin (3):
- SalBow3G3702
- SalBow3G2426
- SalBow3G3195
